A KEGG organism pathway
Organism: Ursus maritimus (polar bear) (Eukaryotes > Animals > Mammals > Carnivora)
Projected from a reference pathway through KEGG orthologs, so not all of it need apply to this organism.

Reaction sequence 1:
Step 1: Propanoyl-CoA => (S)-Methylmalonyl-CoA. ATP + Propanoyl-CoA + HCO3- <=> ADP + Orthophosphate + (S)-Methylmalonyl-CoA (R01859, EC 6.4.1.3). Catalysed by propionyl-CoA carboxylase alpha subunit: PCCA (103657568); propionyl-CoA carboxylase beta subunit: PCCB (103678842).
Step 2: (S)-Methylmalonyl-CoA => (R)-Methylmalonyl-CoA. (R)-Methylmalonyl-CoA <=> (S)-Methylmalonyl-CoA (R02765, EC 5.1.99.1). Catalysed by methylmalonyl-CoA/ethylmalonyl-CoA epimerase: MCEE (103659970).
Step 3: (R)-Methylmalonyl-CoA <=> Succinyl-CoA (R00833, EC 5.4.99.2). Catalysed by methylmalonyl-CoA mutase: MMUT (103664022).

Reaction sequence 2 (genes listed for only part of it):
Step 1: D-Ribulose 1,5-bisphosphate => 2-Phosphoglycolate + 3-Phospho-D-glycerate. Reaction R03140. No gene is listed for this step.
Step 2: 2-Phosphoglycolate => Glycolate. 2-Phosphoglycolate + H2O <=> Glycolate + Orthophosphate (R01334, EC 3.1.3.18). Catalysed by phosphoglycolate phosphatase: PGP (103668491).
Step 3: Glycolate + Oxygen <=> Glyoxylate + Hydrogen peroxide (R00475, EC 1.1.3.15). Catalysed by (S)-2-hydroxy-acid oxidase: HAO1 (103674424), HAO2 (103677124).
Step 4: Hydrogen peroxide => Oxygen. 2 Hydrogen peroxide <=> Oxygen + 2 H2O (R00009, EC 1.11.1.6). Catalysed by catalase: CAT (103659323).
Step 5: From the product of step 3: Glyoxylate + L-Glutamate => 2-Oxoglutarate + Glycine. Glycine + 2-Oxoglutarate <=> Glyoxylate + L-Glutamate (R00372, EC 2.6.1.44). Catalysed by alanine-glyoxylate transaminase / serine-glyoxylate transaminase / serine-pyruvate transaminase: AGXT (103662813).
* Alternative to step 5: Glyoxylate => Glycine. L-Alanine + Glyoxylate <=> Pyruvate + Glycine (R00369, EC 2.6.1.44). Catalysed by alanine-glyoxylate transaminase / serine-glyoxylate transaminase / serine-pyruvate transaminase: AGXT.
Step 6: Glycine => L-Serine. 5,10-Methylenetetrahydrofolate + Glycine + H2O <=> Tetrahydrofolate + L-Serine (R00945, EC 2.1.2.1). Catalysed by glycine hydroxymethyltransferase: SHMT2 (103656463), SHMT1 (103658499).
Step 7: L-Serine + Glyoxylate <=> Hydroxypyruvate + Glycine (R00588, EC 2.6.1.45). Catalysed by alanine-glyoxylate transaminase / serine-glyoxylate transaminase / serine-pyruvate transaminase: AGXT.
Step 8: Hydroxypyruvate => D-Glycerate. D-Glycerate + NAD+ <=> Hydroxypyruvate + NADH + H+ (R01388, EC 1.1.1.81). Catalysed by glyoxylate/hydroxypyruvate reductase: GRHPR (103678479). Alternatively: D-Glycerate + NADP+ <=> Hydroxypyruvate + NADPH + H+ (R01392, EC 1.1.1.79, 1.1.1.81). Catalysed by glyoxylate/hydroxypyruvate reductase: GRHPR.
Step 9: D-Glycerate => 3-Phospho-D-glycerate. Reaction R01514. No gene is listed for this step.
Step 10: From the product of step 7: Glycine => Ammonia. Glycine + Tetrahydrofolate + NAD+ <=> 5,10-Methylenetetrahydrofolate + Ammonia + CO2 + NADH + H+ (R01221, EC 1.4.1.27). Catalysed by glycine cleavage system P protein (glycine dehydrogenase): GLDC (103662214); dihydrolipoyl dehydrogenase: DLD (103674705); glycine cleavage system T protein (aminomethyltransferase): AMT (103674822); glycine cleavage system H protein: GCSH (103662083).

Reaction sequence 3 (genes listed for only part of it):
Step 1: Acetyl-CoA + Oxaloacetate <=> Citrate. Citrate + CoA <=> Acetyl-CoA + H2O + Oxaloacetate (R00351, EC 2.3.3.1). Catalysed by citrate synthase: CS (103656932).
Step 2: Citrate <=> cis-Aconitate. Citrate <=> cis-Aconitate + H2O (R01325, EC 4.2.1.3). Catalysed by aconitate hydratase: ACO2 (103674083), ACO1 (103667019).
Step 3: cis-Aconitate <=> Isocitrate. Isocitrate <=> cis-Aconitate + H2O (R01900, EC 4.2.1.3). Catalysed by aconitate hydratase: ACO2, ACO1.
Step 4: Isocitrate => Glyoxylate. Reaction R00479. No gene is listed for this step.
Step 5: Acetyl-CoA + Glyoxylate => (S)-Malate. Reaction R00472 or R00473 then R10612. No gene is listed for this step.
Step 6: (S)-Malate <=> Oxaloacetate. (S)-Malate + NAD+ <=> Oxaloacetate + NADH + H+ (R00342, EC 1.1.1.37). Catalysed by malate dehydrogenase: MDH1 (103671312); malate dehydrogenase: MDH2 (103670144).

Further reactions:
* Acetyl-CoA => Acetoacetyl-CoA. 2 Acetyl-CoA <=> CoA + Acetoacetyl-CoA (R00238, EC 2.3.1.9). Catalysed by acetyl-CoA C-acetyltransferase: ACAT1 (103662540), ACAT2 (103660831).
* (2S)-Ethylmalonyl-CoA <=> (2R)-Ethylmalonyl-CoA (R09979, EC 5.1.99.1). Catalysed by methylmalonyl-CoA/ethylmalonyl-CoA epimerase: MCEE.
* Glycolate <=> Glyoxylate. Glycolate + NADP+ <=> Glyoxylate + NADPH + H+ (R00465, EC 1.1.1.79). Catalysed by glyoxylate/hydroxypyruvate reductase: GRHPR.
* L-Glutamate => L-Glutamine. ATP + L-Glutamate + Ammonia <=> ADP + Orthophosphate + L-Glutamine (R00253, EC 6.3.1.2). Catalysed by glutamine synthetase: GLUL (103672426).
* Hydroxypyruvate <=> 2-Hydroxy-3-oxopropanoate (R01394, EC 5.3.1.22). Catalysed by hydroxypyruvate isomerase: HYI (103670906).
* D-Glycerate => 2-Phospho-D-glycerate. D-Glycerate + ATP <=> 2-Phospho-D-glycerate + ADP (R08572, EC 2.7.1.165). Catalysed by glycerate 2-kinase: GLYCTK (103674764).
* Acetate => Acetyl-CoA. ATP + Acetate + CoA <=> AMP + Diphosphate + Acetyl-CoA (R00235, EC 6.2.1.1). Catalysed by acetyl-CoA synthetase: ACSS1 (103676218), ACSS2 (103669813).
* 4-Hydroxy-2-oxoglutarate <=> Pyruvate + Glyoxylate (R00470, EC 4.1.3.16). Catalysed by 4-hydroxy-2-oxoglutarate aldolase: HOGA1 (103674087).
* N-Formylderivatives => Formate. L-Formylkynurenine + H2O <=> Formate + L-Kynurenine (R01959, EC 3.5.1.9). Catalysed by arylformamidase: AFMID (103665785).

Compounds on the reference map, across all species:
Oxygen; CO2; Ammonia; Pyruvate; Acetyl-CoA; L-Glutamate; 2-Oxoglutarate; Hydrogen peroxide; Acetate; Oxaloacetate; Glycine; Succinate; Glyoxylate; Formate; L-Glutamine; L-Serine; Succinyl-CoA; Propanoyl-CoA; Glycerone phosphate; Butanoyl-CoA; (S)-Malate; Citrate; Glycolate; Hydroxypyruvate; 3-Phospho-D-glycerate; Oxalate; D-Glycerate; Glycolaldehyde; Isocitrate; Oxalyl-CoA; Acetoacetyl-CoA; cis-Aconitate; meso-Tartaric acid; 2-Phospho-D-glycerate; (S)-Methylmalonyl-CoA; Formyl-CoA; Crotonoyl-CoA; Pentanoyl-CoA; (R,R)-Tartaric acid; Dihydroxyfumarate; 2-Phosphoglycolate; 4-Hydroxy-2-oxoglutarate; 2-Hydroxy-3-oxopropanoate; D-Ribulose 1,5-bisphosphate; (R)-Methylmalonyl-CoA; Ethylene glycol; Mesaconate; 3-Ethylmalate; 3-Oxalomalate; 3-Propylmalate; Formyl phosphate; 2-Hydroxy-3-oxoadipate; 2-Hydroxy-3-oxosuccinate; trans-2,3-Epoxysuccinate; (R)-3-Hydroxybutanoyl-CoA; L-threo-3-Methylaspartate; L-Malyl-CoA; L-erythro-3-Methylmalyl-CoA; 2-Methylfumaryl-CoA; N-Formylderivatives; (2S)-Ethylmalonyl-CoA; (2S)-Methylsuccinyl-CoA; (2R)-Ethylmalonyl-CoA; D-Ribulose 1-phosphate

The pathway described above: Glyoxylate and dicarboxylate metabolism - Ursus maritimus (polar bear)
KEGG pathway umr00630
Class: Metabolism > Carbohydrate metabolism

Modules complete in this genome:
* Propanoyl-CoA metabolism, propanoyl-CoA => succinyl-CoA (M00741)
* Glycine cleavage system (M00621)

Related pathways:
* Glycolysis / Gluconeogenesis; Citrate cycle (TCA cycle); Pentose phosphate pathway; Ascorbate and aldarate metabolism; Fatty acid degradation; Purine metabolism; Alanine, aspartate and glutamate metabolism; Glycine, serine and threonine metabolism; Pyruvate metabolism; Vitamin B6 metabolism; Nitrogen metabolism
